AMP biosynthesis via de novo pathway in Flagellimonas maritima

Class: Purine metabolism. Proteins placed by automatic annotation (unreviewed entries).

Sub-pathway: AMP from IMP
Step 1 of 2: adenylosuccinate synthase (EC 6.3.4.4). Genes: purA (HME9304_00329, A0A2Z4LNA5)
  IMP + L-aspartate + GTP = N(6)-(1,2-dicarboxyethyl)-AMP + GDP + phosphate + 2 H(+) [RHEA:15753]
Step 2 of 2: adenylosuccinate lyase (EC 4.3.2.2). Genes: purB (HME9304_00056, A0A2Z4LMR3)
  N(6)-(1,2-dicarboxyethyl)-AMP = fumarate + AMP [RHEA:16853]
  (2S)-2-[5-amino-1-(5-phospho-beta-D-ribosyl)imidazole-4-carboxamido]succinate = 5-amino-1-(5-phospho-beta-D-ribosyl)imidazole-4-carboxamide + fumarate [RHEA:23920]
